Organism: Tatumella ptyseos ATCC 33301. Proteins placed by automatic annotation (unreviewed entries).

Sub-pathway: L-tryptophan from chorismate
Step 1 of 5: anthranilate synthase (EC 4.1.3.27). Genes: trpE (GTPT_2144, A0A085JEE7)
  chorismate + L-glutamine = anthranilate + pyruvate + L-glutamate + H(+) [RHEA:21732]
Step 2 of 5: anthranilate phosphoribosyltransferase (EC 2.4.2.18). Genes: trpD (GTPT_2142, A0A085JEE5)
  N-(5-phospho-beta-D-ribosyl)anthranilate + diphosphate = 5-phospho-alpha-D-ribose 1-diphosphate + anthranilate [RHEA:11768]
Step 4 of 5: indole-3-glycerol-phosphate synthase (EC 4.1.1.48); phosphoribosylanthranilate isomerase (EC 5.3.1.24). Genes: trpC (GTPT_2141, A0A085JEE4)
  1-(2-carboxyphenylamino)-1-deoxy-D-ribulose 5-phosphate + H(+) = (1S,2R)-1-C-(indol-3-yl)glycerol 3-phosphate + CO2 + H2O [RHEA:23476]
  N-(5-phospho-beta-D-ribosyl)anthranilate = 1-(2-carboxyphenylamino)-1-deoxy-D-ribulose 5-phosphate [RHEA:21540]
Step 5 of 5: tryptophan synthase (EC 4.2.1.20). Genes: trpA (GTPT_2139, A0A085JEE2), trpB (GTPT_2140, A0A085JEE3)
  (1S,2R)-1-C-(indol-3-yl)glycerol 3-phosphate + L-serine = D-glyceraldehyde 3-phosphate + L-tryptophan + H2O [RHEA:10532]

Pathway: L-tryptophan biosynthesis (amino-acid biosynthesis) in Tatumella ptyseos ATCC 33301.
